AGORA2 Parabacteroides distasonis ERR1022415: Glycolysis/gluconeogenesis
Organism: Parabacteroides distasonis ERR1022415
24 reactions and 35 genes.
Reactions are grouped by the subsystem they have in other AGORA2 strains.

1. 6-phospho-beta-glucosidase, EC 3.2.1.86
   H2O + Salicin 6-phosphate → 2-(Hydroxymethyl)phenol + D-Glucose 6-phosphate  (cytoplasm)

2. alpha-D-Glucose 6-phosphate ketol-isomerase, EC 5.3.1.9
   D-Glucose 6-phosphate ⇌ beta-D-glucose 6-phosphate  (cytoplasm)
   Genes: ERR1022415.contigs.RAST.CDS.2129 or ERR1022415.contigs.RAST.CDS.2824

3. beta-D-Glucose 6-phosphate ketol-isomerase, EC 5.3.1.9
   beta-D-glucose 6-phosphate ⇌ D-Fructose 6-phosphate  (cytoplasm)
   Genes: ERR1022415.contigs.RAST.CDS.2129 or ERR1022415.contigs.RAST.CDS.2824

4. Phosphofructokinase, EC 2.7.1.11
   ATP + D-Fructose 6-phosphate → ADP + D-Fructose 1,6-bisphosphate + H+  (cytoplasm)
   Genes: ERR1022415.contigs.RAST.CDS.1460 or ERR1022415.contigs.RAST.CDS.4223 or ERR1022415.contigs.RAST.CDS.3195

5. Fructose-Bisphosphate Aldolase, EC 4.1.2.13
   D-Fructose 1,6-bisphosphate ⇌ Dihydroxyacetone phosphate + Glyceraldehyde 3-phosphate  (cytoplasm)
   Genes: ERR1022415.contigs.RAST.CDS.1027 or ERR1022415.contigs.RAST.CDS.3986 or ERR1022415.contigs.RAST.CDS.4227

6. Triose-Phosphate Isomerase, EC 5.3.1.1
   Dihydroxyacetone phosphate ⇌ Glyceraldehyde 3-phosphate  (cytoplasm)
   Genes: ERR1022415.contigs.RAST.CDS.4740

7. Glyceraldehyde-3-Phosphate Dehydrogenase, EC 1.2.1.12, 1.2.1.59
   Glyceraldehyde 3-phosphate + NAD+ + phosphate ⇌ 3-Phospho-D-glyceroyl phosphate + H+ + NADH  (cytoplasm)
   Genes: ERR1022415.contigs.RAST.CDS.1699

8. Phosphoglycerate Kinase, EC 2.7.2.3
   3-Phospho-D-glycerate + ATP ⇌ 3-Phospho-D-glyceroyl phosphate + ADP  (cytoplasm)
   Genes: ERR1022415.contigs.RAST.CDS.1941

9. Fructose-Bisphosphatase, EC 3.1.3.11
   D-Fructose 1,6-bisphosphate + H2O → D-Fructose 6-phosphate + phosphate  (cytoplasm)
   Genes: ERR1022415.contigs.RAST.CDS.3121

10. Glucose-6-Phosphate Isomerase, EC 5.3.1.9
   D-Glucose 6-phosphate ⇌ D-Fructose 6-phosphate  (cytoplasm)
   Genes: ERR1022415.contigs.RAST.CDS.2824 or ERR1022415.contigs.RAST.CDS.2129

11. phosphoglucomutase, EC 5.4.2.2
   beta D-Glucose 1-phosphate ⇌ beta-D-glucose 6-phosphate  (cytoplasm)
   Genes: ERR1022415.contigs.RAST.CDS.2132

12. Phosphoglucomutase, EC 5.4.2.2, 5.4.2.5, 5.4.2.8
   D-Glucose 1-phosphate ⇌ D-Glucose 6-phosphate  (cytoplasm)
   Genes: ERR1022415.contigs.RAST.CDS.383

13. Acetyl Coenzyme A Synthetase, EC 6.2.1.1
   Acetate + ATP + CoA → Acetyl-CoA + AMP + Diphosphate  (cytoplasm)

14. pyruvate dehydrogenase (dihydrolipoamide) reversible, EC 2.3.1.12
   S-Acetyldihydrolipoamide + CoA ⇌ Acetyl-CoA + dihydrolipoamide  (cytoplasm)
   Genes: ERR1022415.contigs.RAST.CDS.1954

15. pyruvate dehydrogenase (dihydrolipoamide dehydrogenase), EC 1.8.1.4
   dihydrolipoamide + NAD+ → H+ + lipoamide + NADH  (cytoplasm)
   Genes: ERR1022415.contigs.RAST.CDS.1050 or ERR1022415.contigs.RAST.CDS.1956 or ERR1022415.contigs.RAST.CDS.1914

16. Enolase, EC 4.2.1.11
   D-Glycerate 2-phosphate ⇌ H2O + Phosphoenolpyruvate  (cytoplasm)
   Genes: ERR1022415.contigs.RAST.CDS.3333 or ERR1022415.contigs.RAST.CDS.4789

17. Pyruvate Kinase, EC 2.7.1.40
   ADP + H+ + Phosphoenolpyruvate → ATP + Pyruvate  (cytoplasm)
   Genes: ERR1022415.contigs.RAST.CDS.2815

18. Pyruvate,phosphate dikinase., EC 2.7.9.1
   ATP + phosphate + Pyruvate → AMP + H+ + Phosphoenolpyruvate + Diphosphate  (cytoplasm)
   Genes: ERR1022415.contigs.RAST.CDS.691

19. phosphoenolpyruvate synthase, EC 2.7.9.2
   ATP + H2O + Pyruvate → AMP + 2 H+ + Phosphoenolpyruvate + phosphate  (cytoplasm)
   Genes: ERR1022415.contigs.RAST.CDS.3259

20. aldose 1-epimerase (glucose), reversible, EC 5.1.3.3
   beta D-glucose ⇌ D-glucose  (cytoplasm)
   Genes: ERR1022415.contigs.RAST.CDS.2372 or ERR1022415.contigs.RAST.CDS.3205

21. Hexokinase (D-Glucose:ATP), EC 2.7.1.1, 2.7.1.2
   ATP + D-glucose → ADP + D-Glucose 6-phosphate + H+  (cytoplasm)
   Genes: ERR1022415.contigs.RAST.CDS.4319 or ERR1022415.contigs.RAST.CDS.3729 or ERR1022415.contigs.RAST.CDS.3640 or ERR1022415.contigs.RAST.CDS.2239 or ERR1022415.contigs.RAST.CDS.2825 or ERR1022415.contigs.RAST.CDS.3450

22. ATPD-glucose 6-phosphotransferase, EC 2.7.1.1
   ATP + beta D-glucose → ADP + beta-D-glucose 6-phosphate + H+  (cytoplasm)
   Genes: ERR1022415.contigs.RAST.CDS.3729 or ERR1022415.contigs.RAST.CDS.3640 or ERR1022415.contigs.RAST.CDS.4319 or ERR1022415.contigs.RAST.CDS.2825 or ERR1022415.contigs.RAST.CDS.2239 or ERR1022415.contigs.RAST.CDS.3450

23. Phosphofructokinase, EC 2.7.1.11
   ATP + D-Tagatose 6-phosphate → ADP + H+ + D-Tagatose 1,6-biphosphate  (cytoplasm)
   Genes: ERR1022415.contigs.RAST.CDS.4223 or ERR1022415.contigs.RAST.CDS.3195 or ERR1022415.contigs.RAST.CDS.1460

24. Phosphoglycerate Mutase, EC 5.4.2.1, 5.4.2.11, 5.4.2.12
   D-Glycerate 2-phosphate ⇌ 3-Phospho-D-glycerate  (cytoplasm)
   Genes: ERR1022415.contigs.RAST.CDS.4650 or ERR1022415.contigs.RAST.CDS.1865 or ERR1022415.contigs.RAST.CDS.4226 or ERR1022415.contigs.RAST.CDS.4685